Organism: Cardamine hirsuta
Source: MapMan bin assignment (PLAZA 5.0)

Genes assigned to this bin (2):
- CARHR072860
- CARHR016930

MapMan bin: Amino acid metabolism > degradation > cysteine > mercaptopyruvate sulfurtransferase
Identifier: 4.2.6.1
Parent bin: Amino acid metabolism > degradation > cysteine
